# Carbon fixation pathways in prokaryotes - Aeromonas rivuli
KEGG pathway ariv00720
Organism: Aeromonas rivuli (Prokaryotes > Bacteria > other Gammaproteobacteria > Aeromonas)
Genes are placed on KEGG's reference pathway by orthology. The organism may not use every step.
Class: Metabolism > Energy metabolism

Carbon fixation is an important pathway for autotrophs living in various environments. Plants and cyanobacteria fix CO2 as organic compounds using solar energy mainly by the reductive pentose phosphate cycle (also called Calvin cycle, Calvin-Benson cycle, or Calvin-Benson-Bassham cycle). There are, at least, five additional carbon fixation pathways known to exist in autotrophic bacteria and archaea, which differ in reducing compounds, energy source, and oxygen sensitivity of enzymes. (i) The reductive citric acid cycle (Arnon-Buchanan cycle) is found in microaerophiles and anaerobes, such as green sulfur bacteria. In one complete turn of this cycle, four molecules of CO2 are fixed by the enzymes that are sensitive to oxygen, resulting in the production of one molecule of oxaloacetate, which is itself an intermediate of the cycle. (ii) The reductive acetyl-CoA pathway (Wood-Ljungdahl pathway) is found in strictly anaerobic bacteria and archaea (Proteobacteria, Planctomycetes, Spirochaetes, and Euryarchaeota), some of which are methane-forming. A bifunctional enzyme, carbon monoxide dehydrogenase/acetyl-CoA synthase, catalyzes the reactions from CO2 to CO and from CO2 to a methyl group, and then to generate acetyl-CoA. (iii) The 3-hydroxypropionate bicycle is found in some green non-sulphur bacteria of the family Chloroflexaceae. In one complete turn of this bicycle, three molecules of bicarbonate are converted into one molecule of pyruvate. In addition, this bicycle provides the secondary benefit of useful intermediates for biosynthesis: acetyl-CoA, glyoxylate, and succinyl-CoA. (iv) The hydroxypropionate-hydroxybutyrate cycle is found in aerobic Crenarchaeota, Acidianus, Metallosphaera, and Sulfolobales. Some of the intermediates and the carboxylation reactions are the same as in the 3-hydroxypropionate bicycle. One complete turn of this cycle generates two molecules of acetyl-CoA, one of which is reutilized in the the cycle and the other is removed for cell material biosynthesis. (v) The dicarboxylate-hydroxybutyrate cycle was named after its intermediates: succinate (a kind of dicarboxylate) and hydroxybutyrate. This cycle has been found only in Ignicoccus hospitals, a strictly anaerobic hyperthermophilic archaea. Recent genome study suggests that this cycle may exist in Desulfurococcales (to which Ignicoccus belongs) and Thermoproteales (a taxon close to the origin of archaea). The first half of the cycle, from acetyl-CoA to succinate-CoA, corresponds to the reductive citric acid cycle and the latter half of the cycle, from succinate-CoA to two molecules of acetyl-CoA, corresponds to the hydroxypropionate-hydroxybutyrate cycle.

Phosphate acetyltransferase-acetate kinase pathway, acetyl-CoA => acetate (module M00579, complete in this genome):
1. Acetyl-CoA <=> Acetyl phosphate. Acetyl-CoA + Orthophosphate <=> CoA + Acetyl phosphate (R00230, EC 2.3.1.8). Catalysed by phosphate acetyltransferase: pta (KYK33_04380).
2. Acetyl phosphate <=> Acetate. ATP + Acetate <=> ADP + Acetyl phosphate (R00315, EC 2.7.2.1). Catalysed by acetate kinase: KYK33_03870, KYK33_04385.

Reductive citrate cycle (Arnon-Buchanan cycle) (module M00173, partly present):
1. Acetyl-CoA => Pyruvate. Reaction R01196 or R10866. No gene is listed for this step.
2. Pyruvate => Phosphoenolpyruvate. ATP + Pyruvate + H2O <=> AMP + Phosphoenolpyruvate + Orthophosphate (R00199, EC 2.7.9.2). Catalysed by pyruvate, water dikinase: ppsA (KYK33_08515).
3. Phosphoenolpyruvate => Oxaloacetate. Orthophosphate + Oxaloacetate <=> H2O + Phosphoenolpyruvate + CO2 (R00345, EC 4.1.1.31). Catalysed by phosphoenolpyruvate carboxylase: ppc (KYK33_17735).
4. Oxaloacetate => (S)-Malate. (S)-Malate + NAD+ <=> Oxaloacetate + NADH + H+ (R00342, EC 1.1.1.37). Catalysed by malate dehydrogenase: mdh (KYK33_17370).
5. (S)-Malate <=> Fumarate. (S)-Malate <=> Fumarate + H2O (R01082, EC 4.2.1.2). Catalysed by fumarate hydratase, class I: KYK33_09330; fumarate hydratase, class II: fumC (KYK33_15935).
6. Fumarate <=> Succinate. Quinone + Succinate <=> Hydroquinone + Fumarate (R02164, EC 1.3.5.1). Catalysed by succinate dehydrogenase flavoprotein subunit: sdhA (KYK33_10400); succinate dehydrogenase iron-sulfur subunit: KYK33_10395; succinate dehydrogenase cytochrome b subunit: sdhC (KYK33_10410); succinate dehydrogenase membrane anchor subunit: sdhD (KYK33_10405); succinate dehydrogenase iron-sulfur subunit: KYK33_15575; succinate dehydrogenase subunit C: KYK33_15580; succinate dehydrogenase subunit D: KYK33_15585.
7. Succinate => Succinyl-CoA. ATP + Succinate + CoA <=> ADP + Orthophosphate + Succinyl-CoA (R00405, EC 6.2.1.5). Catalysed by succinyl-CoA synthetase alpha subunit: sucD (KYK33_10375); succinyl-CoA synthetase beta subunit: sucC (KYK33_10380).
8. Succinyl-CoA => 2-Oxoglutarate. Reaction R01197. No gene is listed for this step.
9. 2-Oxoglutarate => Isocitrate. Isocitrate + NADP+ <=> 2-Oxoglutarate + CO2 + NADPH + H+ (R00267, EC 1.1.1.42). Catalysed by isocitrate dehydrogenase: icd (KYK33_13545).
10. Isocitrate => cis-Aconitate. Isocitrate <=> cis-Aconitate + H2O (R01900, EC 4.2.1.3). Catalysed by aconitate hydratase 2 / 2-methylisocitrate dehydratase: acnB (KYK33_02645).
11. cis-Aconitate => Citrate. Citrate <=> cis-Aconitate + H2O (R01325, EC 4.2.1.3). Catalysed by aconitate hydratase 2 / 2-methylisocitrate dehydratase: acnB.
12. Citrate => (3S)-Citryl-CoA. Reaction R01322. No gene is listed for this step.
13. (3S)-Citryl-CoA => Oxaloacetate + Acetyl-CoA. Reaction R00354. No gene is listed for this step.

Further reactions:
* Acetyl-CoA => Malonyl-CoA. ATP + Acetyl-CoA + HCO3- <=> ADP + Orthophosphate + Malonyl-CoA (R00742, EC 6.4.1.2). Catalysed by acetyl-CoA carboxylase, biotin carboxylase subunit: accC (KYK33_05385); acetyl-CoA carboxylase carboxyl transferase subunit alpha: accA (KYK33_14785); acetyl-CoA carboxylase carboxyl transferase subunit beta: accD (KYK33_08570); acetyl-CoA carboxylase biotin carboxyl carrier protein: accB (KYK33_05390).
* Acetoacetyl-CoA => Acetyl-CoA. 2 Acetyl-CoA <=> CoA + Acetoacetyl-CoA (R00238, EC 2.3.1.9). Catalysed by acetyl-CoA C-acetyltransferase: KYK33_09205.
* Formate + Tetrahydrofolate => 10-Formyltetrahydrofolate. Tetrahydrofolate + Formate + ATP <=> ADP + Orthophosphate + 10-Formyltetrahydrofolate (R00943, EC 6.3.4.3). Catalysed by formate--tetrahydrofolate ligase: KYK33_12980.
* 10-Formyltetrahydrofolate => 5,10-Methenyltetrahydrofolate. 5,10-Methenyltetrahydrofolate + H2O <=> 10-Formyltetrahydrofolate + H+ (R01655, EC 3.5.4.9). Catalysed by methylenetetrahydrofolate dehydrogenase (NADP+) / methenyltetrahydrofolate cyclohydrolase: folD (KYK33_09085).
* 5,10-Methenyltetrahydrofolate => 5,10-Methylenetetrahydrofolate. 5,10-Methylenetetrahydrofolate + NADP+ <=> 5,10-Methenyltetrahydrofolate + NADPH (R01220, EC 1.5.1.5). Catalysed by methylenetetrahydrofolate dehydrogenase (NADP+) / methenyltetrahydrofolate cyclohydrolase: folD.
* 5,10-Methylenetetrahydrofolate => 5-Methyltetrahydrofolate. 5-Methyltetrahydrofolate + NAD+ <=> 5,10-Methylenetetrahydrofolate + NADH + H+ (R07168, EC 1.5.1.54). Catalysed by methylenetetrahydrofolate reductase (NADH): metF (KYK33_01980).
* Acetate => Acetyl-CoA. ATP + Acetate + CoA <=> AMP + Diphosphate + Acetyl-CoA (R00235, EC 6.2.1.1). Catalysed by acetyl-CoA synthetase: acs (KYK33_05400).

Modules complete in this genome:
* Phosphate acetyltransferase-acetate kinase pathway, acetyl-CoA => acetate (M00579)
